Coenzyme A biosynthesis in Pectobacterium atrosepticum SCRI1043

Class: Cofactor biosynthesis. Proteins placed by automatic annotation (unreviewed entries).

Sub-pathway: CoA from (R)-pantothenate
Step 3 of 5: phosphopantothenoylcysteine decarboxylase (EC 4.1.1.36); phosphopantothenate--cysteine ligase (CTP) (EC 6.3.2.5). Genes: dfp (ECA0144, Q6DAV8)
  N-[(R)-4-phosphopantothenoyl]-L-cysteine + H(+) = (R)-4'-phosphopantetheine + CO2 [RHEA:16793]
  (R)-4'-phosphopantothenate + L-cysteine + CTP = N-[(R)-4-phosphopantothenoyl]-L-cysteine + CMP + diphosphate + H(+) [RHEA:19397]
